L-proline degradation into L-glutamate in Aureimonas pseudogalii

Class: Amino-acid degradation. Proteins placed by automatic annotation (unreviewed entries).

Sub-pathway: L-glutamate from L-proline
Step 2 of 2: L-glutamate gamma-semialdehyde dehydrogenase (EC 1.2.1.88); proline dehydrogenase (EC 1.5.5.2). Genes: GGR04_001988 (A0A7W6H4T3)
  L-glutamate 5-semialdehyde + NAD(+) + H2O = L-glutamate + NADH + 2 H(+) [RHEA:30235]
  L-proline + a quinone = (S)-1-pyrroline-5-carboxylate + a quinol + H(+) [RHEA:23784]
